# Biosynthesis of various plant secondary metabolites - Limosilactobacillus mucosae
KEGG pathway lmu00999
Organism: Limosilactobacillus mucosae (Prokaryotes > Bacteria > Bacilli > Limosilactobacillus)
The steps and any description are KEGG's general ones. This genome's genes are matched to them by orthology.
Class: Metabolism > Biosynthesis of other secondary metabolites

[Reactions]
  L-Methionine => S-Adenosyl-L-methionine. Orthophosphate + Diphosphate + S-Adenosyl-L-methionine <=> ATP + L-Methionine + H2O (R00177, EC 2.5.1.6). Catalysed by S-adenosylmethionine synthetase: LBLM1_02390.
  cis-beta-D-Glucosyl-2-hydroxycinnamate => cis-2-Hydroxycinnamate. cis-beta-D-Glucosyl-2-hydroxycinnamate + H2O <=> cis-2-Hydroxycinnamate + D-Glucose (R04998, EC 3.2.1.21). Catalysed by beta-glucosidase: LBLM1_08815.
